EMBL GEMs bacterium 336 3: Amino Acid Metabolism
Organism: bacterium 336 3
5 reactions and 4 genes.
The model file names no subsystems; reactions are grouped by the subsystem or pathway that their identifiers have in BiGG, VMH, KEGG or MetaCyc, so a group may be only a fragment of its pathway.

1. L-alanine dehydrogenase (ALAD_L), EC 1.4.1.1
   L-Alanine + H2O + Nicotinamide adenine dinucleotide => H+ + Nicotinamide adenine dinucleotide - reduced + Ammonium + Pyruvate  (cytosol)
   Genes: WP_054040490.1 or WP_054040518.1

2. Phenylacetate-CoA ligase (indoleacetate) (PACCOAL3)
   ATP + Coenzyme A + Indole 3 acetate => AMP + Diphosphate + S-2-(indol-3-yl)acetyl-CoA  (cytosol)

3. PUTA3, EC 1.2.1.88
   L-Glutamate 5-semialdehyde + H2O + Nicotinamide adenine dinucleotide => L-Glutamate + 2 H+ + Nicotinamide adenine dinucleotide - reduced  (cytosol)
   Genes: WP_054040020.1

4. Ornithine transacetylase (ORNTAC), EC 2.3.1.35
   N2-Acetyl-L-ornithine + L-Glutamate <=> N-Acetyl-L-glutamate + Ornithine  (cytosol)
   Genes: WP_054042793.1

5. Phosphoserine:homoserine phosphotransferase (STPT1)
   L-Homoserine + O-Phospho-L-serine => O-Phospho-L-homoserine + L-Serine  (cytosol)